Glycerophospholipid metabolism - Streptomyces paludis
KEGG pathway spad00564
Organism: Streptomyces paludis (Prokaryotes > Bacteria > Actinomycetota > Streptomyces)
The steps and any description are KEGG's general ones. This genome's genes are matched to them by orthology.
Only part of this genome's gene assignments is listed here.
Class: Metabolism > Lipid metabolism

## Phosphatidylethanolamine (PE) biosynthesis, PA => PS => PE (module M00093, complete in this genome)
1) Phosphatidate => CDP-diacylglycerol. CTP + Phosphatidate <=> Diphosphate + CDP-diacylglycerol (R01799, EC 2.7.7.41). Catalysed by phosphatidate cytidylyltransferase: DVK44_26030.
2) CDP-diacylglycerol => Phosphatidylserine. CDP-diacylglycerol + L-Serine <=> CMP + Phosphatidylserine (R01800, EC 2.7.8.8). Catalysed by CDP-diacylglycerol---serine O-phosphatidyltransferase: pssA (DVK44_29720).
3) Phosphatidylserine => Phosphatidylethanolamine. Phosphatidylserine <=> Phosphatidylethanolamine + CO2 (R02055, EC 4.1.1.65). Catalysed by phosphatidylserine decarboxylase: DVK44_29725.

## Further reactions
  Phosphatidylcholine => Choline phosphate + 1,2-Diacyl-sn-glycerol. Phosphatidylcholine + H2O <=> 1,2-Diacyl-sn-glycerol + Choline phosphate (R01312, EC 3.1.4.3). Catalysed by phospholipase C: DVK44_25500.
  sn-Glycero-3-phosphocholine => sn-Glycerol 3-phosphate + Choline. sn-Glycero-3-phosphocholine + H2O <=> Choline + sn-Glycerol 3-phosphate (R01030, EC 3.1.4.46). Catalysed by glycerophosphoryl diester phosphodiesterase: DVK44_01385, DVK44_03030, DVK44_03645, DVK44_05765, DVK44_15130, DVK44_26085.
  sn-Glycerol 3-phosphate <=> Glycerone phosphate. sn-Glycerol 3-phosphate + NAD+ <=> Glycerone phosphate + NADH + H+ (R00842, EC 1.1.1.94). Catalysed by glycerol-3-phosphate dehydrogenase (NAD(P)+): DVK44_25770.
  1-Acyl-sn-glycerol 3-phosphate => Phosphatidate. Phosphatidate + CoA <=> 1-Acyl-sn-glycerol 3-phosphate + Acyl-CoA (R02241, EC 2.3.1.51). Catalysed by 1-acyl-sn-glycerol-3-phosphate acyltransferase: DVK44_03650, DVK44_04820, DVK44_06545.
  Glycerone phosphate => sn-Glycerol 1-phosphate. sn-Glycerol 1-phosphate + NAD+ <=> Glycerone phosphate + NADH + H+ (R05679, EC 1.1.1.261). Catalysed by glycerol-1-phosphate dehydrogenase [NAD(P)+]: DVK44_30810.
  Glycerone phosphate => sn-Glycerol 1-phosphate. sn-Glycerol 1-phosphate + NADP+ <=> Glycerone phosphate + NADPH + H+ (R05680, EC 1.1.1.261). Catalysed by glycerol-1-phosphate dehydrogenase [NAD(P)+]: DVK44_30810.
  sn-Glycerol 3-phosphate <=> Glycerone phosphate. sn-Glycerol 3-phosphate + NADP+ <=> Glycerone phosphate + NADPH + H+ (R00844, EC 1.1.1.94). Catalysed by glycerol-3-phosphate dehydrogenase (NAD(P)+): DVK44_25770.
  sn-Glycerol 3-phosphate <=> Glycerone phosphate. sn-Glycerol 3-phosphate + FAD <=> Glycerone phosphate + FADH2 (R00848, EC 1.1.5.3). Catalysed by glycerol-3-phosphate dehydrogenase: DVK44_04230, DVK44_21345, DVK44_25005.
  Phosphatidylethanolamine => Ethanolamine phosphate + 1,2-Diacyl-sn-glycerol. Phosphatidylethanolamine + H2O <=> 1,2-Diacyl-sn-glycerol + Ethanolamine phosphate (R02052, EC 3.1.4.3). Catalysed by phospholipase C: DVK44_25500.
  sn-Glycero-3-phosphoethanolamine => Ethanolamine + sn-Glycerol 3-phosphate. sn-Glycero-3-phosphoethanolamine + H2O <=> Ethanolamine + sn-Glycerol 3-phosphate (R01470, EC 3.1.4.46). Catalysed by glycerophosphoryl diester phosphodiesterase: DVK44_01385, DVK44_03030, DVK44_03645, DVK44_05765, DVK44_15130, DVK44_26085.
  CDP-diacylglycerol => Phosphatidylglycerophosphate. CDP-diacylglycerol + sn-Glycerol 3-phosphate <=> CMP + Phosphatidylglycerophosphate (R01801, EC 2.7.8.5). Catalysed by CDP-diacylglycerol---glycerol-3-phosphate 3-phosphatidyltransferase: pgsA (DVK44_26490).
  Phosphatidylglycerol => 1,2-Diacyl-sn-glycerol + 1,2-Diacyl-sn-glycerol. Phosphatidylglycerol + H2O <=> 1,2-Diacyl-sn-glycerol + sn-Glycerol 3-phosphate (R02027, EC 3.1.4.3). Catalysed by phospholipase C: DVK44_25500.
  CDP-diacylglycerol + Phosphatidylglycerol => Cardiolipin. Phosphatidylglycerol + CDP-diacylglycerol <=> Cardiolipin + CMP (R02030, EC 2.7.8.41). Catalysed by cardiolipin synthase (CMP-forming): DVK44_02890.

## Modules complete in this genome
  Phosphatidylethanolamine (PE) biosynthesis, PA => PS => PE (M00093)
